Organism: archaeon bin779, genome GCA_020355185.1 (Other_Archaea); 1 of 18 orthologous groups of one pathway present.

- VirB11, Type IV secretion system ATPase VirB11/Archaellum biosynthesis ATPase ArlI/FlaI (COG0630): JSV92_01125 (UCG95635.1, 316 aa), JSV92_04365 (UCG95249.1, 595 aa)
Not found in this genome: VirB1 (COG6031), VirB2 (COG3838), VirB3 (COG3702), VirB4 (COG3451), VirB5 (COG6032), VirB6 (COG3704), VirB7 (COG6033), VirB8 (COG3736), VirB9 (COG3504), VirB10 (COG2948), VirD2 (COG3843), VirD4 (COG3505), VirJ (COG3946), TraF (COG4959), TrbD (COG5268), TrbF (COG3701), TrbL (COG3846)

Pathway or system: Type IV secretion system.
